Peptidoglycan biosynthesis in Pseudoduganella violacea

Class: Cell wall biogenesis. Proteins placed by automatic annotation (unreviewed entries).

Member: D-alanine--D-alanine ligase (EC 6.3.2.4). Genes: ddl (FHS03_002309, A0A7W5FUK6)
  2 D-alanine + ATP = D-alanyl-D-alanine + ADP + phosphate + H(+) [RHEA:11224]
Member: UDP-N-acetylmuramate dehydrogenase (EC 1.3.1.98). Genes: murB (FHS03_005165, A0A7W5BF97)
  UDP-N-acetyl-alpha-D-muramate + NADP(+) = UDP-N-acetyl-3-O-(1-carboxyvinyl)-alpha-D-glucosamine + NADPH + H(+) [RHEA:12248]
Member: glutamate racemase (EC 5.1.1.3). Genes: murI (FHS03_004084, A0A7W5FVQ7)
  L-glutamate = D-glutamate [RHEA:12813]
Member: UDP-N-acetylmuramoyl-L-alanine--D-glutamate ligase (EC 6.3.2.9). Genes: murD (FHS03_002305, A0A7W5FTY0)
  UDP-N-acetyl-alpha-D-muramoyl-L-alanine + D-glutamate + ATP = UDP-N-acetyl-alpha-D-muramoyl-L-alanyl-D-glutamate + ADP + phosphate + H(+) [RHEA:16429]
Member: UDP-N-acetylglucosamine 1-carboxyvinyltransferase (EC 2.5.1.7). Genes: murA (FHS03_000447, A0A7W5FSP6)
  phosphoenolpyruvate + UDP-N-acetyl-alpha-D-glucosamine = UDP-N-acetyl-3-O-(1-carboxyvinyl)-alpha-D-glucosamine + phosphate [RHEA:18681]
Member: UDP-N-acetylmuramate--L-alanine ligase (EC 6.3.2.8). Genes: murC (FHS03_002308, A0A7W5FU18)
  UDP-N-acetyl-alpha-D-muramate + L-alanine + ATP = UDP-N-acetyl-alpha-D-muramoyl-L-alanine + ADP + phosphate + H(+) [RHEA:23372]
Member: UDP-N-acetylmuramoyl-L-alanyl-D-glutamate--2,6-diaminopimelate ligase (EC 6.3.2.13). Genes: murE (FHS03_002302, A0A7W5B9Z1)
  UDP-N-acetyl-alpha-D-muramoyl-L-alanyl-D-glutamate + meso-2,6-diaminopimelate + ATP = UDP-N-acetyl-alpha-D-muramoyl-L-alanyl-gamma-D-glutamyl-meso-2,6-diaminopimelate + ADP + phosphate + H(+) [RHEA:23676]
Member: peptidoglycan glycosyltransferase (EC 2.4.99.28). Genes: FHS03_003272 (A0A7W5BBR6), FHS03_003197 (A0A7W5BBW8), mtgA (FHS03_003593, A0A7W5BCD4), FHS03_004165 (A0A7W5BD98), mrdB (FHS03_002111, A0A7W5FTP1), ftsW (FHS03_002306, A0A7W5FTV0), FHS03_004585 (A0A7W5FW51)
  [GlcNAc-(1->4)-Mur2Ac(oyl-L-Ala-gamma-D-Glu-L-Lys-D-Ala-D-Ala)](n)-di-trans,octa-cis-undecaprenyl diphosphate + beta-D-GlcNAc-(1->4)-Mur2Ac(oyl-L-Ala-gamma-D-Glu-L-Lys-D-Ala-D-Ala)-di-trans,octa-cis-undecaprenyl diphosphate = [GlcNAc-(1->4)-Mur2Ac(oyl-L-Ala-gamma-D-Glu-L-Lys-D-Ala-D-Ala)](n+1)-di-trans,octa-cis-undecaprenyl diphosphate + di-trans,octa-cis-undecaprenyl diphosphate + H(+) [RHEA:23708]
Member: UDP-N-acetylmuramoyl-tripeptide--D-alanyl-D-alanine ligase (EC 6.3.2.10). Genes: murF (FHS03_002303, A0A7W5B9W6)
  D-alanyl-D-alanine + UDP-N-acetyl-alpha-D-muramoyl-L-alanyl-gamma-D-glutamyl-meso-2,6-diaminopimelate + ATP = UDP-N-acetyl-alpha-D-muramoyl-L-alanyl-gamma-D-glutamyl-meso-2,6-diaminopimeloyl-D-alanyl-D-alanine + ADP + phosphate + H(+) [RHEA:28374]
Member: phospho-N-acetylmuramoyl-pentapeptide-transferase (EC 2.7.8.13). Genes: mraY (FHS03_002304, A0A7W5BA63)
  UDP-N-acetyl-alpha-D-muramoyl-L-alanyl-gamma-D-glutamyl-meso-2,6-diaminopimeloyl-D-alanyl-D-alanine + di-trans,octa-cis-undecaprenyl phosphate = di-trans,octa-cis-undecaprenyl diphospho-N-acetyl-alpha-D-muramoyl-L-alanyl-D-glutamyl-meso-2,6-diaminopimeloyl-D-alanyl-D-alanine + UMP [RHEA:28386]
Member: undecaprenyldiphospho-muramoylpentapeptide beta-N-acetylglucosaminyltransferase (EC 2.4.1.227). Genes: murG (FHS03_002307, A0A7W5FU40)
  di-trans,octa-cis-undecaprenyl diphospho-N-acetyl-alpha-D-muramoyl-L-alanyl-D-glutamyl-meso-2,6-diaminopimeloyl-D-alanyl-D-alanine + UDP-N-acetyl-alpha-D-glucosamine = di-trans,octa-cis-undecaprenyl diphospho-[N-acetyl-alpha-D-glucosaminyl-(1->4)]-N-acetyl-alpha-D-muramoyl-L-alanyl-D-glutamyl-meso-2,6-diaminopimeloyl-D-alanyl-D-alanine + UDP + H(+) [RHEA:31227]
Other members. Genes: FHS03_000615 (A0A7W5B717), ftsI (FHS03_002301, A0A7W5BBF4), mrdA (FHS03_002110, A0A7W5FTR6), murJ (FHS03_002696, A0A7W5FUA5)
